GDP-L-fucose biosynthesis via de novo pathway in Edaphobacter aggregans

Class: Nucleotide-sugar biosynthesis. Proteins placed by automatic annotation (unreviewed entries).

Sub-pathway: GDP-L-fucose from GDP-alpha-D-mannose
Step 2 of 2: GDP-L-fucose synthase (EC 1.1.1.271). Genes: fcl (EDE15_4412, A0A3R9QKM5)
  GDP-beta-L-fucose + NADP(+) = GDP-4-dehydro-alpha-D-rhamnose + NADPH + H(+) [RHEA:18885]
